Organism: Acer truncatum
Source: MapMan bin assignment (PLAZA 5.0)

Genes assigned to this bin (2):
- Atru.chr10.902
- Atru.chr6.1938

MapMan bin: Cellular respiration > tricarboxylic acid cycle > succinate dehydrogenase complex > assembly > flavinylation factor (SDHAF2)
Identifier: 2.3.6.2.1
Parent bin: Cellular respiration > tricarboxylic acid cycle > succinate dehydrogenase complex > assembly
